ERBB2
Organism: Equus caballus

Ligands in cell-cell communication lists:
BTC: listed by ConnectomeDB2025; inferred from the human pair; PMID 21897861, 25086039
EFNB1: listed by ConnectomeDB2025; inferred from the human pair; PMID 22279592
EGF: listed by ConnectomeDB2025; inferred from the human pair; PMID 12093292
HBEGF: listed by ConnectomeDB2025; inferred from the human pair; PMID 12958167
L1CAM: listed by ConnectomeDB2025; inferred from the human pair; PMID 22815787
NRG1: listed by ConnectomeDB2025; inferred from the human pair; PMID 1350381, 7514177
NRG3: listed by ConnectomeDB2025; inferred from the human pair; PMID 9772300
PLA2G2A: listed by ConnectomeDB2025; inferred from the human pair; PMID 28440478
TGFA: listed by ConnectomeDB2025; inferred from the human pair; PMID 10918572